Sulfur relay system - Peptostreptococcaceae bacterium oral taxon 929
KEGG pathway pbq04122
Organism: Peptostreptococcaceae bacterium oral taxon 929 (Prokaryotes > Bacteria > Clostridia > unclassified Peptostreptococcaceae)
Projected from a reference pathway through KEGG orthologs, so not all of it need apply to this organism.
Only part of this genome's gene assignments is listed here.
Class: Genetic Information Processing > Folding, sorting and degradation

Interactions and regulation (reference wiring, genes placed by orthology):
- nifS/C3V37_06145 [iscS] activates C3V37_06150 [thiI].

Genes:
- C3V37_02520: tRNA 2-thiouridine(34) synthase MnmA [K00566; EC 2.8.1.13]
- C3V37_06150: tRNA 4-thiouridine(8) synthase ThiI [K03151; EC 2.8.1.4]
- nifS (C3V37_01755): cysteine desulfurase NifS [K04487; EC 2.8.1.7]
- C3V37_06145: cysteine desulfurase NifS [K04487; EC 2.8.1.7]
